A KEGG organism pathway
Organism: Paralcaligenes sp. KSB-10 (Prokaryotes > Bacteria > Betaproteobacteria > Paralcaligenes)
The steps and any description are KEGG's general ones. This genome's genes are matched to them by orthology.

## Interactions and regulation (reference wiring, genes placed by orthology)
- Key: -> activation, -| inhibition, => induced expression, =| repressed expression, --- binding, -+- dissociation, ..> indirect effect, -/- lost interaction, ... state change.
- LSG25_01130 [iscS] -> LSG25_08605 [TST]/LSG25_10265 [TST]
- LSG25_01130 [iscS] -> LSG25_04250 [tusA]
- LSG25_11060 [moaD] --- LSG25_12410 [moeB]
- LSG25_11060 [moaD] -> LSG25_11065 [MOCS2B]
- LSG25_01130 [iscS] -> LSG25_12410 [moeB]

## Genes
- LSG25_01130: IscS subfamily cysteine desulfurase [K04487; EC 2.8.1.7]
- LSG25_08605: sulfurtransferase [K01011; EC 2.8.1.1, 2.8.1.2]
- LSG25_10265: sulfurtransferase [K01011; EC 2.8.1.1, 2.8.1.2]
- LSG25_04250: sulfurtransferase TusA family protein [K04085; EC 2.8.1.-]
- mnmA (LSG25_00220): tRNA 2-thiouridine(34) synthase MnmA [K00566; EC 2.8.1.13]
- LSG25_11065: molybdenum cofactor biosynthesis protein MoaE [K03635; EC 2.8.1.12]
- moaA (LSG25_11140): GTP 3',8-cyclase MoaA [K03639; EC 4.1.99.22]
- LSG25_11060: MoaD/ThiS family protein [K03636]
- LSG25_12410: molybdopterin-synthase adenylyltransferase MoeB [K21029; EC 2.7.7.80]
- moaC (LSG25_11055): cyclic pyranopterin monophosphate synthase MoaC [K03637; EC 4.6.1.17]
- mog (LSG25_10690): molybdopterin adenylyltransferase [K03831; EC 2.7.7.75]
- moaB (LSG25_11070): molybdenum cofactor biosynthesis protein B [K03638; EC 2.7.7.75]
- LSG25_08825: sulfur carrier protein ThiS [K03154]

The pathway described above: Sulfur relay system - Paralcaligenes sp. KSB-10
KEGG pathway park04122
Class: Genetic Information Processing > Folding, sorting and degradation
